LPS core biosynthesis in Affinirhizobium rhizoryzae

Class: Bacterial outer membrane biogenesis. Proteins placed by automatic annotation (unreviewed entries).

Member: lipid IVA 3-deoxy-D-manno-octulosonic acid transferase (EC 2.4.99.12). Genes: GGQ72_001560 (A0A7W6LF28)
  lipid IVA (E. coli) + CMP-3-deoxy-beta-D-manno-octulosonate = alpha-Kdo-(2->6)-lipid IVA (E. coli) + CMP + H(+) [RHEA:28066]
